Organism: Camelina sativa

Inferred computationally, by protein orthology, from the curated rice pathway; names of forms and residue numbers follow that pathway's proteins.

Steps in order:

1. ATP phosphoribosyltransferase
PRPP + ATP -> phosphoribosyl-ATP + PPi
Location: plastid stroma
Enzyme or catalyst: Homologues of ATP phosphoribosyltransferase (LOC_OS03G04169.1), ATP phosphoribosyltransferase activity (EC 2.4.2.17)
Where:
  PRPP = 5-O-phosphono-alpha-D-ribofuranosyl diphosphate
  phosphoribosyl-ATP = 1-(5-phospho-D-ribosyl)-ATP
  Homologues of ATP phosphoribosyltransferase (LOC_OS03G04169.1) = any of Csa16g018690, LOC104787484, Csa14g011240, LOC104755182, LOC104768100, LOC104750223
Followed by: step 2

2. Phosphoribosyl-ATP pyrophosphatase
phosphoribosyl-ATP + H2O -> PPi + phosphoribosyl-AMP
Location: plastid stroma
Enzyme or catalyst: Homologues of phosphoribosyl-ATP pyrophosphohydrolase (LOC_OS01G16940.1), phosphoribosyl-ATP diphosphatase activity (EC 3.6.1.31)
Where:
  phosphoribosyl-AMP = 1-(5-phospho-beta-D-ribosyl)-5'-AMP
  Homologues of phosphoribosyl-ATP pyrophosphohydrolase (LOC_OS01G16940.1) = any of Csa17g050130, Csa14g041840, Csa03g036250
Followed by: step 3

3. Phosphoribosyl-AMP cyclohydrolase
phosphoribosyl-AMP + H2O -> phosphoribosylformiminoAICAR-phosphate
Location: plastid stroma
Enzyme or catalyst: Homologues of phosphoribosyl-ATP pyrophosphohydrolase (LOC_OS01G16940.1), phosphoribosyl-AMP cyclohydrolase activity (EC 3.5.4.19)
Where:
  phosphoribosylformiminoAICAR-phosphate = 1-(5-phospho-beta-D-ribosyl)-5-[(5-phospho-beta-D-ribosylamino)methylideneamino]imidazole-4-carboxamide
Followed by: step 4

4. N-(5'-phospho-D-ribosylformimino)-5-amino-1-(5''-phosphoribosyl)-4- imidazole carboxamide isomerase
phosphoribosylformiminoAICAR-phosphate -> phosphoribulosylformimino-AICAR-P
Location: plastid stroma
Enzyme or catalyst: LOC104782038, 1-(5-phosphoribosyl)-5-[(5-phosphoribosylamino)methylideneamino]imidazole-4-carboxamide isomerase activity (EC 5.3.1.16)
Where:
  phosphoribulosylformimino-AICAR-P = 5-[(5-phospho-1-deoxy-D-ribulos-1-ylimino)methylamino]-1-(5-phospho-beta-D-ribosyl)imidazole-4-carboxamide
Followed by: step 5

5. Imidazoleglycerol phosphate synthase
phosphoribulosylformimino-AICAR-P + L-Gln -> D-erythro-imidazole-glycerol-phosphate + L-Glu + AICAR
Location: plastid stroma
Enzyme or catalyst: LOC104782038, pentosyltransferase activity (EC 2.4.2)
Where:
  L-Gln = L-glutamine zwitterion
  D-erythro-imidazole-glycerol-phosphate = D-erythro-1-(imidazol-4-yl)glycerol 3-phosphate
  L-Glu = L-glutamate(1-)
  AICAR = 5-amino-1-(5-phospho-D-ribosyl)imidazole-4-carboxamide(2-)
Followed by: step 6

6. Imidazoleglycerol-phosphate dehydratase
D-erythro-imidazole-glycerol-phosphate -> imidazole acetol-phosphate + H2O
Location: plastid stroma
Enzyme or catalyst: Homologues of imidazoleglycerol-phosphate dehydratase (LOC_OS04G52710.1), imidazoleglycerol-phosphate dehydratase activity (EC 4.2.1.19)
Where:
  imidazole acetol-phosphate = 3-(imidazol-4-yl)-2-oxopropyl dihydrogen phosphate
  Homologues of imidazoleglycerol-phosphate dehydratase (LOC_OS04G52710.1) = any of LOC104746695, LOC104766141, LOC104718923, Csa11g036950, Csa01g025680, LOC104732140
Followed by: step 7

7. Histidinol-phosphate aminotransferase
imidazole acetol-phosphate + L-Glu -> L-histidinol-phosphate + 2OG
Location: plastid stroma
Enzyme or catalyst: Homologues of histidinol-phosphate transferase (LOC_OS02G47940.1), L-histidinol-phosphate:2-oxoglutarate transaminase activity (EC 2.6.1.9)
Where:
  2OG = 2-oxoglutarate(2-)
  Homologues of histidinol-phosphate transferase (LOC_OS02G47940.1) = any of Csa16g034570, Csa07g038860, Csa09g075260
Followed by: step 8

8. Histidinol-phosphatase
L-histidinol-phosphate + H2O -> L-histidinol + Pi
Location: plastid stroma
Enzyme or catalyst: Homologues of inositol-phosphate phosphatase (LOC_OS07G09330.1), histidinol-phosphatase activity (EC 3.1.3.15)
Where:
  Homologues of inositol-phosphate phosphatase (LOC_OS07G09330.1) = any of Csa10g001870, Csa11g002060
Followed by: step 9

9. Histidinol dehydrogenase
L-histidinol + NAD+ -> NADH + L-histidinal
Location: plastid stroma
Enzyme or catalyst: Homologues of histidinol dehydrogenase (LOC_OS01G13190.1), histidinol dehydrogenase activity (EC 1.1.1.23)
Where:
  Homologues of histidinol dehydrogenase (LOC_OS01G13190.1) = any of LOC109124436, Csa02g072580, LOC104727018
Followed by: step 10

10. Histidinol dehydrogenase
NAD+ [plastid stroma] + H2O [plastid stroma] + L-histidinal [plastid stroma] -> L-His [cytosol] + NADH [plastid stroma]
Enzyme or catalyst: Homologues of histidinol dehydrogenase (LOC_OS01G13190.1) [plastid stroma], histidinol dehydrogenase activity (EC 1.1.1.23)
Where:
  L-His = L-histidine zwitterion

Members (24): Csa01g025680, Csa02g072580, Csa03g036250, Csa07g038860, Csa09g075260, Csa10g001870, Csa11g002060, Csa11g036950, Csa14g011240, Csa14g041840, Csa16g018690, Csa16g034570, Csa17g050130, LOC104718923, LOC104727018, LOC104732140, LOC104746695, LOC104750223, LOC104755182, LOC104766141, LOC104768100, LOC104782038, LOC104787484, LOC109124436

Pathway: Histidine biosynthesis I
Plant Reactome R-CST-1119509; GO: L-histidine biosynthetic process (GO:0000105)

Parent pathway: Amino acid biosynthesis